Fatty acid biosynthesis in Kosmotoga pacifica

Class: Lipid metabolism. Proteins placed by automatic annotation (unreviewed entries).

Member: 3-oxoacyl-[acyl-carrier-protein] reductase (EC 1.1.1.100). Genes: IX53_08240 (A0A0G2Z8A6), IX53_00830 (A0A0G2ZAK0)
  a (3R)-hydroxyacyl-[ACP] + NADP(+) = a 3-oxoacyl-[ACP] + NADPH + H(+) [RHEA:17397]
Member: beta-ketoacyl-[acyl-carrier-protein] synthase I (EC 2.3.1.41); beta-ketoacyl-[acyl-carrier-protein] synthase II (EC 2.3.1.179). Genes: IX53_08230 (A0A0G2Z857)
  a fatty acyl-[ACP] + malonyl-[ACP] + H(+) = a 3-oxoacyl-[ACP] + holo-[ACP] + CO2 [RHEA:22836]
  (9Z)-hexadecenoyl-[ACP] + malonyl-[ACP] + H(+) = 3-oxo-(11Z)-octadecenoyl-[ACP] + holo-[ACP] + CO2 [RHEA:55040]
Other members. Genes: acpP (IX53_08235, A0A0G2ZCH2), acpP (IX53_03940, A0A0G2ZE70)
